Organism: Cardamine hirsuta
Source: MapMan bin assignment (PLAZA 5.0)

Genes assigned to this bin (3):
- CARHR020120
- CARHR068610
- CARHR196480

MapMan bin: Redox homeostasis > ascorbate-based redox regulation > dehydroascorbate reductase (DHAR)
Identifier: 10.5.3
Parent bin: Redox homeostasis > ascorbate-based redox regulation
